Peptidoglycan biosynthesis in Kitasatospora acidiphila

Class: Cell wall biogenesis. Proteins placed by automatic annotation (unreviewed entries).

Member: D-alanine--D-alanine ligase (EC 6.3.2.4). Genes: ddl (E6W39_15185, A0A540W2T7)
  2 D-alanine + ATP = D-alanyl-D-alanine + ADP + phosphate + H(+) [RHEA:11224]
Member: UDP-N-acetylmuramoyl-L-alanine--D-glutamate ligase (EC 6.3.2.9). Genes: murD (E6W39_30670, A0A540WFE5)
  UDP-N-acetyl-alpha-D-muramoyl-L-alanine + D-glutamate + ATP = UDP-N-acetyl-alpha-D-muramoyl-L-alanyl-D-glutamate + ADP + phosphate + H(+) [RHEA:16429]
Member: UDP-N-acetylglucosamine 1-carboxyvinyltransferase (EC 2.5.1.7). Genes: murA (E6W39_26955, A0A540W9Y9)
  phosphoenolpyruvate + UDP-N-acetyl-alpha-D-glucosamine = UDP-N-acetyl-3-O-(1-carboxyvinyl)-alpha-D-glucosamine + phosphate [RHEA:18681]
Member: UDP-N-acetylmuramate--L-alanine ligase (EC 6.3.2.8). Genes: murC (E6W39_13765, A0A540W449)
  UDP-N-acetyl-alpha-D-muramate + L-alanine + ATP = UDP-N-acetyl-alpha-D-muramoyl-L-alanine + ADP + phosphate + H(+) [RHEA:23372]
Member: UDP-N-acetylmuramoyl-L-alanyl-D-glutamate--2,6-diaminopimelate ligase (EC 6.3.2.13). Genes: murE (E6W39_30655, A0A540WBL4)
  UDP-N-acetyl-alpha-D-muramoyl-L-alanyl-D-glutamate + meso-2,6-diaminopimelate + ATP = UDP-N-acetyl-alpha-D-muramoyl-L-alanyl-gamma-D-glutamyl-meso-2,6-diaminopimelate + ADP + phosphate + H(+) [RHEA:23676]
Member: UDP-N-acetylmuramoyl-tripeptide--D-alanyl-D-alanine ligase (EC 6.3.2.10). Genes: murF (E6W39_09645, A0A540W0F1), murF (E6W39_30660, A0A540W9V0)
  D-alanyl-D-alanine + UDP-N-acetyl-alpha-D-muramoyl-L-alanyl-gamma-D-glutamyl-meso-2,6-diaminopimelate + ATP = UDP-N-acetyl-alpha-D-muramoyl-L-alanyl-gamma-D-glutamyl-meso-2,6-diaminopimeloyl-D-alanyl-D-alanine + ADP + phosphate + H(+) [RHEA:28374]
Member: phospho-N-acetylmuramoyl-pentapeptide-transferase (EC 2.7.8.13). Genes: mraY (E6W39_30665, A0A540W9V3)
  UDP-N-acetyl-alpha-D-muramoyl-L-alanyl-gamma-D-glutamyl-meso-2,6-diaminopimeloyl-D-alanyl-D-alanine + di-trans,octa-cis-undecaprenyl phosphate = di-trans,octa-cis-undecaprenyl diphospho-N-acetyl-alpha-D-muramoyl-L-alanyl-D-glutamyl-meso-2,6-diaminopimeloyl-D-alanyl-D-alanine + UMP [RHEA:28386]
Member: undecaprenyldiphospho-muramoylpentapeptide beta-N-acetylglucosaminyltransferase (EC 2.4.1.227). Genes: murG (E6W39_10135, A0A540W0K3), murG (E6W39_30680, A0A540W9X5)
  di-trans,octa-cis-undecaprenyl diphospho-N-acetyl-alpha-D-muramoyl-L-alanyl-D-glutamyl-meso-2,6-diaminopimeloyl-D-alanyl-D-alanine + UDP-N-acetyl-alpha-D-glucosamine = di-trans,octa-cis-undecaprenyl diphospho-[N-acetyl-alpha-D-glucosaminyl-(1->4)]-N-acetyl-alpha-D-muramoyl-L-alanyl-D-glutamyl-meso-2,6-diaminopimeloyl-D-alanyl-D-alanine + UDP + H(+) [RHEA:31227]
Member: lipid II isoglutaminyl synthase (glutamine-hydrolyzing) (EC 6.3.5.13); glutaminase (EC 3.5.1.2). Genes: gatD (E6W39_36680, A0A540WCI7)
  beta-D-GlcNAc-(1->4)-Mur2Ac(oyl-L-Ala-gamma-D-Glu-L-Lys-D-Ala-D-Ala)-di-trans,octa-cis-undecaprenyl diphosphate + L-glutamine + ATP + H2O = beta-D-GlcNAc-(1->4)-Mur2Ac(oyl-L-Ala-D-isoglutaminyl-L-Lys-D-Ala-D-Ala)-di-trans,octa-cis-undecaprenyl diphosphate + L-glutamate + ADP + phosphate + H(+) [RHEA:57928]
  L-glutamine + H2O = L-glutamate + NH4(+) [RHEA:15889]
Member: lipid II isoglutaminyl synthase (glutamine-hydrolyzing) (EC 6.3.5.13). Genes: murT (E6W39_36690, A0A540WCT7)
  beta-D-GlcNAc-(1->4)-Mur2Ac(oyl-L-Ala-gamma-D-Glu-L-Lys-D-Ala-D-Ala)-di-trans,octa-cis-undecaprenyl diphosphate + L-glutamine + ATP + H2O = beta-D-GlcNAc-(1->4)-Mur2Ac(oyl-L-Ala-D-isoglutaminyl-L-Lys-D-Ala-D-Ala)-di-trans,octa-cis-undecaprenyl diphosphate + L-glutamate + ADP + phosphate + H(+) [RHEA:57928]
  beta-D-GlcNAc-(1->4)-Mur2Ac(oyl-L-Ala-gamma-D-O-P-Glu-L-Lys-D-Ala-D-Ala)-di-trans,octa-cis-undecaprenyl diphosphate + NH4(+) = beta-D-GlcNAc-(1->4)-Mur2Ac(oyl-L-Ala-D-isoglutaminyl-L-Lys-D-Ala-D-Ala)-di-trans,octa-cis-undecaprenyl diphosphate + phosphate + H(+) [RHEA:57932]
  beta-D-GlcNAc-(1->4)-Mur2Ac(oyl-L-Ala-gamma-D-Glu-L-Lys-D-Ala-D-Ala)-di-trans,octa-cis-undecaprenyl diphosphate + ATP = beta-D-GlcNAc-(1->4)-Mur2Ac(oyl-L-Ala-gamma-D-O-P-Glu-L-Lys-D-Ala-D-Ala)-di-trans,octa-cis-undecaprenyl diphosphate + ADP [RHEA:59488]
Other members. Genes: E6W39_15580 (A0A540W334), E6W39_15575 (A0A540W338), E6W39_24695 (A0A540W753), E6W39_30380 (A0A540WBH1)
